Riboflavin biosynthesis in Granulicella rosea

Class: Cofactor biosynthesis. Proteins placed by automatic annotation (unreviewed entries).

Sub-pathway: 2-hydroxy-3-oxobutyl phosphate from D-ribulose 5-phosphate
Step 1 of 1: 3,4-dihydroxy-2-butanone-4-phosphate synthase (EC 4.1.99.12). Genes: ribB (SAMN05421770_102234, A0A239H5Y8)
  D-ribulose 5-phosphate = (2S)-2-hydroxy-3-oxobutyl phosphate + formate + H(+) [RHEA:18457]

Sub-pathway: 5-amino-6-(D-ribitylamino)uracil from GTP
Step 1 of 4: GTP cyclohydrolase II (EC 3.5.4.25). Genes: ribA (SAMN05421770_102307, A0A239HA04)
  GTP + 4 H2O = 2,5-diamino-6-hydroxy-4-(5-phosphoribosylamino)-pyrimidine + formate + 2 phosphate + 3 H(+) [RHEA:23704]
Step 2 of 4: diaminohydroxyphosphoribosylaminopyrimidine deaminase (EC 3.5.4.26); 5-amino-6-(5-phosphoribosylamino)uracil reductase (EC 1.1.1.193). Genes: SAMN05421770_11153 (A0A239MD98)
  2,5-diamino-6-hydroxy-4-(5-phosphoribosylamino)-pyrimidine + H2O + H(+) = 5-amino-6-(5-phospho-D-ribosylamino)uracil + NH4(+) [RHEA:21868]
  5-amino-6-(5-phospho-D-ribitylamino)uracil + NADP(+) = 5-amino-6-(5-phospho-D-ribosylamino)uracil + NADPH + H(+) [RHEA:17845]

Sub-pathway: riboflavin from 2-hydroxy-3-oxobutyl phosphate and 5-amino-6-(D-ribitylamino)uracil
Step 1 of 2: 6,7-dimethyl-8-ribityllumazine synthase (EC 2.5.1.78). Genes: ribH (SAMN05421770_1068, A0A239L2M0)
  (2S)-2-hydroxy-3-oxobutyl phosphate + 5-amino-6-(D-ribitylamino)uracil = 6,7-dimethyl-8-(1-D-ribityl)lumazine + phosphate + 2 H2O + H(+) [RHEA:26152]
